Pathway: Benzoate degradation - Allosphingosinicella flava
KEGG pathway sflv00362
Organism: Allosphingosinicella flava (Prokaryotes > Bacteria > Alphaproteobacteria > Allosphingosinicella)
Projected from a reference pathway through KEGG orthologs, so not all of it need apply to this organism.
Class: Metabolism > Xenobiotics biodegradation and metabolism

Reactions:
* Cyclohexane-1-carboxylate => trans-4-Hydroxycyclohexanecarboxylate. Cyclohexane-1-carboxylate + 2 Reduced ferredoxin + Oxygen + 2 H+ <=> trans-4-Hydroxycyclohexanecarboxylate + 2 Oxidized ferredoxin + H2O (R13327, EC 1.14.15.40). Catalysed by 3-phenylpropionate/trans-cinnamate dioxygenase ferredoxin reductase component: IC614_10625; ferredoxin, 2Fe-2S: IC614_04410, IC614_11865.
* 3-Oxoadipyl-CoA => Succinyl-CoA + Acetyl-CoA. Succinyl-CoA + Acetyl-CoA <=> CoA + 3-Oxoadipyl-CoA (R00829, EC 2.3.1.174). Catalysed by 3-oxoadipyl-CoA thiolase: pcaF (IC614_01405).
* 3-Hydroxypimeloyl-CoA => 3-Oxopimeloyl-CoA. 3-Hydroxypimeloyl-CoA + NAD+ <=> 3-Oxopimeloyl-CoA + NADH + H+ (R05305, EC 1.1.1.35). Catalysed by 3-hydroxyacyl-CoA dehydrogenase: IC614_12195.
* Glutaryl-CoA => Crotonoyl-CoA. Glutaryl-CoA + Electron-transferring flavoprotein <=> Crotonoyl-CoA + Reduced electron-transferring flavoprotein + CO2 (R02488, EC 1.3.8.6). Catalysed by glutaryl-CoA dehydrogenase: IC614_03710.
* Crotonoyl-CoA => (S)-3-Hydroxybutanoyl-CoA. (S)-3-Hydroxybutanoyl-CoA <=> Crotonoyl-CoA + H2O (R03026, EC 4.2.1.17). Catalysed by enoyl-CoA hydratase: IC614_05500.
* Acetoacetyl-CoA => Acetyl-CoA. 2 Acetyl-CoA <=> CoA + Acetoacetyl-CoA (R00238, EC 2.3.1.9). Catalysed by acetyl-CoA C-acetyltransferase: IC614_05370, IC614_06400.
